Organism: Kingella potus. Proteins placed by automatic annotation (unreviewed entries).

Sub-pathway: fumarate from succinate (eukaryal route)
Step 1 of 1: succinate dehydrogenase (EC 1.3.5.1). Genes: sdhA (NCTC13336_02152, A0A377R435)
  a quinone + succinate = fumarate + a quinol [RHEA:40523]

Sub-pathway: (S)-malate from fumarate
Step 1 of 1: fumarate hydratase (EC 4.2.1.2). Genes: fumC (NCTC13336_01075, A0A377R3G4)
  (S)-malate = fumarate + H2O [RHEA:12460]

Sub-pathway: isocitrate from oxaloacetate
Step 1 of 2: citrate synthase (unknown stereospecificity) (EC 2.3.3.16); citrate (Si)-synthase (EC 2.3.3.1). Genes: gltA (NCTC13336_02149, A0A377R4H1)
  oxaloacetate + acetyl-CoA + H2O = citrate + CoA + H(+) [RHEA:16845]
Step 2 of 2: aconitate hydratase (EC 4.2.1.3); 2-methylisocitrate dehydratase (EC 4.2.1.99). Genes: acnB (NCTC13336_00285, A0A377QYY9)
  citrate = D-threo-isocitrate [RHEA:10336]
  (2S,3R)-3-hydroxybutane-1,2,3-tricarboxylate = 2-methyl-cis-aconitate + H2O [RHEA:17941]

Not placed at a step:
Other members. Genes: sdhD (NCTC13336_02153, A0A377R376)

Pathway: tricarboxylic acid cycle (carbohydrate metabolism) in Kingella potus.
